One subsystem of Gut microbiome atlas model msp_1670, a genome-scale metabolic model of unclassified Anaeroplasmataceae (metagenomic species pangenome msp_1670): 42 reactions.
The model file names no subsystems; reactions are grouped by the subsystem or pathway that their identifiers have in BiGG, VMH, KEGG or MetaCyc, so a group may be only a fragment of its pathway.

1. ATP phosphohydrolase (protein-secreting), EC 3.6.1.3, 3.6.1.5, 3.6.1.8, 3.6.1.15, 3.6.3.1, 3.6.3.2, 3.6.3.3, 3.6.3.4, 3.6.3.5, 3.6.3.6, 3.6.3.7, 3.6.3.8, 3.6.3.9, 3.6.3.10, 3.6.3.11, 3.6.3.12, 3.6.3.14, 3.6.3.15, 3.6.3.16, 3.6.3.17, 3.6.3.18, 3.6.3.19, 3.6.3.20, 3.6.3.21, 3.6.3.22, 3.6.3.23, 3.6.3.24, 3.6.3.25, 3.6.3.26, 3.6.3.27, 3.6.3.28, 3.6.3.29, 3.6.3.30, 3.6.3.31, 3.6.3.32, 3.6.3.33, 3.6.3.34, 3.6.3.35, 3.6.3.36, 3.6.3.37, 3.6.3.38, 3.6.3.39, 3.6.3.40, 3.6.3.41, 3.6.3.42, 3.6.3.43, 3.6.3.44, 3.6.3.46, 3.6.3.47, 3.6.3.48, 3.6.3.49, 3.6.3.50, 3.6.3.51, 3.6.3.52, 3.6.3.53, 3.6.4.1, 3.6.4.2, 3.6.4.3, 3.6.4.4, 3.6.4.5, 3.6.4.6, 3.6.4.7, 3.6.4.8, 3.6.4.9, 3.6.4.10, 3.6.4.11, 3.6.1.-
   H2O + ATP -> ADP + Phosphate + H+  (cytosol)

2. Urea amidohydrolase, EC 3.5.1.5
   H2O + 2 H+ + Urea -> CO2 + 2 NH3  (cytosol)

3. Adenosine 5'-monophosphate phosphohydrolase, EC 3.1.3.5, 3.1.3.5
   H2O + AMP -> Phosphate + H+ + Adenosine  (cytosol)

4. Adenosine:orthophosphate ribosyltransferase, EC 2.4.2.1
   Phosphate + H+ + Adenosine <-> Adenine + Ribose 1-phosphate  (cytosol)

5. AMP:pyrophosphate phosphoribosyltransferase, EC 2.4.2.7, 2.4.2.8
   PRPP + Adenine -> PPi + AMP  (cytosol)

6. Deoxyadenosine:orthophosphate ribosyltransferase, EC 2.4.2.1, 2.4.2.4
   Phosphate + H+ + Deoxyadenosine <-> Adenine + deoxyribose-1-phosphate  (cytosol)

7. Deoxyguanosine:orthophosphate ribosyltransferase, EC 2.4.2.1, 2.4.2.4
   Phosphate + H+ + Deoxyguanosine <-> Guanine + deoxyribose-1-phosphate  (cytosol)

8. GMP:pyrophosphate phosphoribosyltransferase, EC 2.4.2.7, 2.4.2.8, 2.4.2.22
   PRPP + Guanine -> PPi + GMP  (cytosol)

9. ATP:(d)GMP phosphotransferase, EC 2.7.4.8
   ATP + GMP <-> ADP + GDP  (cytosol)

10. Guanosine 5'-monophosphate phosphohydrolase, EC 3.1.3.5, 3.1.3.5
   H2O + GMP -> Phosphate + H+ + Guanosine  (cytosol)

11. guanosine:orthophosphate ribosyltransferase, EC 2.4.2.1, 2.4.2.15
   Phosphate + H+ + Guanosine <-> Guanine + Ribose 1-phosphate  (cytosol)

12. inosine:orthophosphate ribosyltransferase, EC 2.4.2.1, 2.4.2.15
   Phosphate + H+ + Inosine <-> HYXN + Ribose 1-phosphate  (cytosol)

13. IMP:pyrophosphate phosphoribosyltransferase, EC 2.4.2.8
   PRPP + HYXN -> PPi + IMP  (cytosol)

14. Inosine 5'-monophosphate phosphohydrolase, EC 3.1.3.5, 3.1.3.5
   H2O + IMP -> Phosphate + H+ + Inosine  (cytosol)

15. IMP:NAD+ oxidoreductase, EC 1.1.1.205
   H2O + NAD + IMP <-> NADH + H+ + XMP  (cytosol)

16. Xanthosine-5'-phosphate:L-glutamine amido-ligase (AMP-forming), EC 6.3.5.2
   H2O + ATP + L-Glutamine + XMP -> PPi + AMP + L-Glutamate + H+ + GMP  (cytosol)

17. Xanthosine 5'-phosphate phosphohydrolase, EC 3.1.3.5, 3.1.3.5
   H2O + XMP -> Phosphate + H+ + Xanthosine  (cytosol)

18. Xanthosine:orthophosphate ribosyltransferase, EC 2.4.2.1
   Phosphate + H+ + Xanthosine <-> XAN + Ribose 1-phosphate  (cytosol)

19. XMP:pyrophosphate phosphoribosyltransferase, EC 2.4.2.22, 2.4.2.8
   PRPP + XAN -> PPi + XMP  (cytosol)

20. IMP:L-aspartate ligase (GDP-forming), EC 6.3.4.4
   GTP + L-Aspartate + IMP <-> Phosphate + GDP + 2 H+ + Adenylosuccinate  (cytosol)

21. N6-(1,2-Dicarboxyethyl)AMP AMP-lyase, EC 4.3.2.2
   Adenylosuccinate <-> AMP + Fumarate  (cytosol)

22. Deoxyinosine:orthophosphate ribosyltransferase, EC 2.4.2.1, 2.4.2.4
   Phosphate + H+ + Deoxyinosine <-> HYXN + deoxyribose-1-phosphate  (cytosol)

23. P1,P4-Bis(5'-adenosyl) tetraphosphate nucleotidohydrolase, EC 3.6.1.17
   H2O + AppppA -> ATP + AMP  (cytosol)

24. ATP:GTP 3'-pyrophosphotransferase, EC 2.7.6.5
   ATP + GTP -> AMP + Guanosine 5'-triphosphate,3'-diphosphate  (cytosol)

25. GTP:pyruvate O2-phosphotransferase, EC 2.7.1.40
   GDP + Phosphoenolpyruvate -> Pyruvate + GTP  (cytosol)

26. ADPribose ribophosphohydrolase, EC 3.6.1.13
   H2O + ADPribose -> AMP + ribose-5-phosphate  (cytosol)

27. 5-Phosphoribosylamine:pyrophosphate phosphoribosyltransferase, EC 2.4.2.14
   H2O + L-Glutamine + PRPP -> PPi + L-Glutamate + 5-Phosphoribosylamine  (cytosol)

28. 5-Phospho-D-ribosylamine:glycine ligase (ADP-forming), EC 6.3.4.13
   ATP + Glycine + 5-Phosphoribosylamine -> ADP + Phosphate + H+ + GAR  (cytosol)

29. P1,P4-Bis(5'-nucleosyl)-tetraphosphate nucleotidohydrolase, EC 3.6.1.17
   H2O + GppppG -> GTP + GMP  (cytosol)

30. 2'-Deoxyguanosine 5'-monophosphate phosphohydrolase, EC 3.1.3.5, 3.1.3.5
   H2O + dGMP -> Phosphate + H+ + Deoxyguanosine  (cytosol)

31. dGTP triphosphohydrolase, EC 3.1.5.1
   H+ + Deoxyguanosine + Triphosphate -> H2O + dGTP  (cytosol)

32. ATP:(d)GMP phosphotransferase, EC 2.7.4.12, 2.7.4.8
   ATP + dGMP <-> ADP + dGDP  (cytosol)

33. dATP:pyruvate O2-phosphotransferase, EC 2.7.1.40
   Phosphoenolpyruvate + dGDP -> Pyruvate + dGTP  (cytosol)

34. P1,P4-Bis(5'-nucleosyl)-tetraphosphate nucleotidohydrolase, EC 3.6.1.17
   H2O + XppppX -> XMP + XTP  (cytosol)

35. 2',3'-Cyclic AMP 3'-nucleotidohydrolase, EC 3.1.4.16
   H2O + 2',3'-Cyclic AMP -> 3'-AMP  (cytosol)

36. 3'-Adenosine monophosphate phosphohydrolase, EC 3.1.3.6
   H2O + 3'-AMP -> Phosphate + H+ + Adenosine  (cytosol)

37. 1-(5'-Phosphoribosyl)-5-amino-4-imidazolecarboxamide:pyrophosphate, EC 2.4.2.7
   PRPP + 5-Amino-4-imidazolecarboxyamide -> PPi + AICAR  (cytosol)

38. 5'-Phosphoribosylformylglycinamide:L-glutamine amido-ligase, EC 6.3.5.3
   H2O + ATP + L-Glutamine + N-Formyl-GAR -> ADP + Phosphate + L-Glutamate + H+ + 5'-Phosphoribosylformylglycinamidine  (cytosol)

39. 2-(Formamido)-N1-(5-phosphoribosyl)acetamidine cyclo-ligase, EC 6.3.3.1
   ATP + 5'-Phosphoribosylformylglycinamidine <-> ADP + Phosphate + H+ + AIR  (cytosol)

40. 2',3'-Cyclic GMP 3'-nucleotidohydrolase, EC 3.1.4.16
   H2O + 2',3'-Cyclic GMP -> Gp  (cytosol)

41. Guanosine 3'-phosphate phosphohydrolase, EC 3.1.3.6
   H2O + Gp -> Phosphate + H+ + Guanosine  (cytosol)

42. Ribonucleotide reductase: GTP, EC 1.17.4.2
   GTP + trdrd -> H2O + dGTP + trdox  (cytosol)

Subsystem: Purine metabolism